# Butanoate metabolism - Solenopsis invicta (red fire ant)
KEGG pathway soc00650
Organism: Solenopsis invicta (red fire ant) (Eukaryotes > Animals > Insects > Hymenoptera)
Derived from the reference map by orthology, which does not show that the pathway is active here.
Class: Metabolism > Carbohydrate metabolism

[GABA (gamma-Aminobutyrate) shunt (module M00027, complete in this genome)]
(1) L-Glutamate => 4-Aminobutanoate. L-Glutamate <=> 4-Aminobutanoate + CO2 (R00261, EC 4.1.1.15). Catalysed by glutamate decarboxylase: Gad1 (105194684).
(2) 4-Aminobutanoate <=> Succinate semialdehyde. 4-Aminobutanoate + 2-Oxoglutarate <=> Succinate semialdehyde + L-Glutamate (R01648, EC 2.6.1.19). Catalysed by 4-aminobutyrate aminotransferase / (S)-3-amino-2-methylpropionate transaminase: Gabat (105201696).
(3) Succinate semialdehyde => Succinate. Succinate semialdehyde + NAD+ + H2O <=> Succinate + NADH + H+ (R00713, EC 1.2.1.24). Catalysed by succinate-semialdehyde dehydrogenase: Ssadh (105200884).

[Ketone body biosynthesis, acetyl-CoA => acetoacetate/3-hydroxybutyrate/acetone (module M00088, partly present)]
(1) Acetyl-CoA <=> Acetoacetyl-CoA. 2 Acetyl-CoA <=> CoA + Acetoacetyl-CoA (R00238, EC 2.3.1.9). Catalysed by acetyl-CoA C-acetyltransferase: Acat2 (105195226), Acat1 (105196921).
(2) Acetoacetyl-CoA + Acetyl-CoA => (S)-3-Hydroxy-3-methylglutaryl-CoA. (S)-3-Hydroxy-3-methylglutaryl-CoA + CoA <=> Acetyl-CoA + H2O + Acetoacetyl-CoA (R01978, EC 2.3.3.10). Catalysed by hydroxymethylglutaryl-CoA synthase: Hmgs (105204795).
(3) (S)-3-Hydroxy-3-methylglutaryl-CoA => Acetoacetate + Acetyl-CoA. (S)-3-Hydroxy-3-methylglutaryl-CoA <=> Acetyl-CoA + Acetoacetate (R01360, EC 4.1.3.4). Catalysed by hydroxymethylglutaryl-CoA lyase: Hmgcl (105204577).
(4) Acetoacetate <=> (R)-3-Hydroxybutanoate. (R)-3-Hydroxybutanoate + NAD+ <=> Acetoacetate + NADH + H+ (R01361, EC 1.1.1.30). Catalysed by 3-hydroxybutyrate dehydrogenase: 105204619.
(5) From the product of step 3: Acetoacetate => Acetone. Reaction R01366. No gene is listed for this step.

[Further reactions]
  Acetoacetate <=> Acetoacetyl-CoA. Succinyl-CoA + Acetoacetate <=> Succinate + Acetoacetyl-CoA (R00410, EC 2.8.3.5). Catalysed by 3-oxoacid CoA-transferase: SCOT (105197413).
  Butanoyl-CoA => Crotonoyl-CoA. Butanoyl-CoA + FAD <=> FADH2 + Crotonoyl-CoA (R01175, EC 1.3.8.1). Catalysed by butyryl-CoA dehydrogenase: Arc42 (105194539).
  Crotonoyl-CoA <=> (S)-3-Hydroxybutanoyl-CoA. (S)-3-Hydroxybutanoyl-CoA <=> Crotonoyl-CoA + H2O (R03026, EC 4.2.1.17). Catalysed by enoyl-CoA hydratase: Echs1 (105193004); enoyl-CoA hydratase / long-chain 3-hydroxyacyl-CoA dehydrogenase: Mtpalpha (105201374).
  2-Oxoglutarate => 2-Hydroxyglutarate. 2-Hydroxyglutarate + FAD <=> 2-Oxoglutarate + FADH2 (R03534, EC 1.1.99.2). Catalysed by 2-hydroxyglutarate dehydrogenase: L2HGDH (105200020).

[Modules complete in this genome]
  GABA (gamma-Aminobutyrate) shunt (M00027)
